BGIOSGA025360 targets (part 3 of 8)
Oryza sativa Indica Group, PlantRegMap

Method: promoter scan with the factor's binding motif, no further support

Genes with the motif in their promoter, continued:
BGIOSGA011570 BGIOSGA031697 BGIOSGA038148 BGIOSGA017443 BGIOSGA020063 BGIOSGA024290 BGIOSGA012825 BGIOSGA040436 BGIOSGA012303 BGIOSGA028031 BGIOSGA015033 BGIOSGA034932 BGIOSGA030399 BGIOSGA016671 BGIOSGA038462 BGIOSGA033811 BGIOSGA033046 BGIOSGA012597 BGIOSGA035731 BGIOSGA033017 BGIOSGA024892 BGIOSGA040052 BGIOSGA024672 BGIOSGA029361 BGIOSGA038435
BGIOSGA026540 BGIOSGA012675 BGIOSGA026981 BGIOSGA005726 BGIOSGA020471 BGIOSGA031328 BGIOSGA007365 BGIOSGA032666 BGIOSGA011208 BGIOSGA024120 BGIOSGA026926 BGIOSGA016344 BGIOSGA016224 BGIOSGA028751 BGIOSGA036099 BGIOSGA011192 BGIOSGA018451 BGIOSGA028053 BGIOSGA036647 BGIOSGA000902 BGIOSGA020972 BGIOSGA032701 BGIOSGA000597 BGIOSGA000742 BGIOSGA003468
BGIOSGA036126 BGIOSGA029689 BGIOSGA033072 BGIOSGA005236 BGIOSGA002002 BGIOSGA011505 BGIOSGA022187 BGIOSGA023727 BGIOSGA020939 BGIOSGA020937 BGIOSGA035135 BGIOSGA038218 BGIOSGA031127 BGIOSGA026941 BGIOSGA007722 BGIOSGA016941 BGIOSGA007123 BGIOSGA014610 BGIOSGA026019 BGIOSGA002784 BGIOSGA026283 BGIOSGA014236 BGIOSGA012739 BGIOSGA017866 BGIOSGA029273
BGIOSGA033492 BGIOSGA022543 BGIOSGA005678 BGIOSGA024934 BGIOSGA030963 BGIOSGA000547 BGIOSGA039684 BGIOSGA022657 BGIOSGA009229 BGIOSGA033420 BGIOSGA015877 BGIOSGA004228 BGIOSGA016949 BGIOSGA028611 BGIOSGA022077 BGIOSGA031898 BGIOSGA039708 BGIOSGA016482 BGIOSGA030719 BGIOSGA028510 BGIOSGA013481 BGIOSGA008645 BGIOSGA017631 BGIOSGA025179 BGIOSGA035232
BGIOSGA016059 BGIOSGA003511 BGIOSGA009018 BGIOSGA037365 BGIOSGA002743 BGIOSGA022235 BGIOSGA036814 BGIOSGA011520 BGIOSGA004996 BGIOSGA019380 BGIOSGA001166 BGIOSGA032319 BGIOSGA010991 BGIOSGA010334 BGIOSGA014439 BGIOSGA031850 BGIOSGA025790 BGIOSGA038766 BGIOSGA034530 BGIOSGA019436 BGIOSGA035676 BGIOSGA036514 BGIOSGA007353 BGIOSGA037126 BGIOSGA029674
BGIOSGA034938 BGIOSGA004682 BGIOSGA028147 BGIOSGA009840 BGIOSGA009853 BGIOSGA037417 BGIOSGA034474 BGIOSGA017973 BGIOSGA029213 BGIOSGA034620 BGIOSGA009336 BGIOSGA024277 BGIOSGA035585 BGIOSGA011557 BGIOSGA031136 BGIOSGA013411 BGIOSGA019785 BGIOSGA020464 BGIOSGA002163 BGIOSGA012045 BGIOSGA035458 BGIOSGA018877 BGIOSGA012263 BGIOSGA038123 BGIOSGA012878
BGIOSGA007613 BGIOSGA004019 BGIOSGA010139 BGIOSGA029398 BGIOSGA023506 BGIOSGA015991 BGIOSGA005452 BGIOSGA003259 BGIOSGA014900 BGIOSGA036154 BGIOSGA007721 BGIOSGA032246 BGIOSGA004849 BGIOSGA029883 BGIOSGA011139 BGIOSGA009634 BGIOSGA018679 BGIOSGA024522 BGIOSGA017323 BGIOSGA005985 BGIOSGA028036 BGIOSGA032971 BGIOSGA021533 BGIOSGA017079 BGIOSGA001936
BGIOSGA020728 BGIOSGA002558 BGIOSGA039737 BGIOSGA028363 BGIOSGA031243 BGIOSGA024756 BGIOSGA015858 BGIOSGA025209 BGIOSGA023846 BGIOSGA003985 BGIOSGA019539 BGIOSGA029346 BGIOSGA008958 BGIOSGA013800 BGIOSGA030970 BGIOSGA031519 BGIOSGA018146 BGIOSGA026795 BGIOSGA003226 BGIOSGA027040 BGIOSGA027154 BGIOSGA034432 BGIOSGA033765 BGIOSGA011803 BGIOSGA006947
BGIOSGA008407 BGIOSGA016500 BGIOSGA007504 BGIOSGA004258 BGIOSGA029270 BGIOSGA026082 BGIOSGA028014 BGIOSGA010445 BGIOSGA009801 BGIOSGA005670 BGIOSGA001776 BGIOSGA008292 BGIOSGA012388 BGIOSGA019571 BGIOSGA003579 BGIOSGA024043 BGIOSGA027330 BGIOSGA004638 BGIOSGA035824 BGIOSGA025410 BGIOSGA026098 BGIOSGA029111 BGIOSGA030649 BGIOSGA014308 BGIOSGA012622
BGIOSGA015369 BGIOSGA022347 BGIOSGA020913 BGIOSGA011262 BGIOSGA008919 BGIOSGA007664 BGIOSGA019624 BGIOSGA034242 BGIOSGA024782 BGIOSGA033473 BGIOSGA014420 BGIOSGA006720 BGIOSGA018086 BGIOSGA009820 BGIOSGA025759 BGIOSGA037050 BGIOSGA003084 BGIOSGA002148 BGIOSGA026134 BGIOSGA034081 BGIOSGA004163 BGIOSGA015619 BGIOSGA021307 BGIOSGA020277 BGIOSGA000525
BGIOSGA008520 BGIOSGA007777 BGIOSGA032696 BGIOSGA016846 BGIOSGA021033 BGIOSGA009293 BGIOSGA034698 BGIOSGA012642 BGIOSGA017201 BGIOSGA028043 BGIOSGA008696 BGIOSGA006850 BGIOSGA022002 BGIOSGA016339 BGIOSGA025962 BGIOSGA014862 BGIOSGA000961 BGIOSGA002361 BGIOSGA011235 BGIOSGA036485 BGIOSGA023763 BGIOSGA032746 BGIOSGA027575 BGIOSGA020535 BGIOSGA013599
BGIOSGA019078 BGIOSGA025741 BGIOSGA036166 BGIOSGA015708 BGIOSGA028665 BGIOSGA023887 BGIOSGA004615 BGIOSGA014445 BGIOSGA002882 BGIOSGA027363 BGIOSGA005486 BGIOSGA005410 BGIOSGA012385 BGIOSGA002379 BGIOSGA013123 BGIOSGA022680 BGIOSGA002702 BGIOSGA019349 BGIOSGA040227 BGIOSGA032846 BGIOSGA015051 BGIOSGA015794 BGIOSGA016490 BGIOSGA020234 BGIOSGA012763
BGIOSGA026128 BGIOSGA031044 BGIOSGA021110 BGIOSGA004380 BGIOSGA031984 BGIOSGA024985 BGIOSGA016937 BGIOSGA031590 BGIOSGA039213 BGIOSGA015219 BGIOSGA036666 BGIOSGA008899 BGIOSGA005011 BGIOSGA030852 BGIOSGA022481 BGIOSGA008080 BGIOSGA010300 BGIOSGA018697 BGIOSGA009400 BGIOSGA035962 BGIOSGA031963 BGIOSGA010952 BGIOSGA009054 BGIOSGA028092 BGIOSGA019250
BGIOSGA017673 BGIOSGA005036 BGIOSGA033111 BGIOSGA032782 BGIOSGA030167 BGIOSGA018653 BGIOSGA016909 BGIOSGA027743 BGIOSGA000183 BGIOSGA013647 BGIOSGA005225 BGIOSGA009870 BGIOSGA011211 BGIOSGA038047 BGIOSGA033247 BGIOSGA010105 BGIOSGA031503 BGIOSGA003503 BGIOSGA035013 BGIOSGA030235 BGIOSGA008636 BGIOSGA009678 BGIOSGA033099 BGIOSGA017253 BGIOSGA025230
BGIOSGA015980 BGIOSGA029977 BGIOSGA010428 BGIOSGA021774 BGIOSGA038443 BGIOSGA021180 BGIOSGA007501 BGIOSGA029189 BGIOSGA015309 BGIOSGA006068 BGIOSGA029396 BGIOSGA027968 BGIOSGA025019 BGIOSGA031620 BGIOSGA031250 BGIOSGA032811 BGIOSGA018677 BGIOSGA023255 BGIOSGA005219 BGIOSGA020382 BGIOSGA026749 BGIOSGA007188 BGIOSGA008701 BGIOSGA006911 BGIOSGA025757
BGIOSGA002875 BGIOSGA005043 BGIOSGA040702 BGIOSGA026938 BGIOSGA034403 BGIOSGA023699 BGIOSGA013949 BGIOSGA013501 BGIOSGA016154 BGIOSGA023915 BGIOSGA004756 BGIOSGA014205 BGIOSGA001425 BGIOSGA028444 BGIOSGA007652 BGIOSGA019155 BGIOSGA018141 BGIOSGA005674 BGIOSGA033280 BGIOSGA027669 BGIOSGA001122 BGIOSGA021504 BGIOSGA011257 BGIOSGA001305 BGIOSGA014063
BGIOSGA029744 BGIOSGA000375 BGIOSGA039165 BGIOSGA027687 BGIOSGA005025 BGIOSGA026946 BGIOSGA033093 BGIOSGA025774 BGIOSGA029347 BGIOSGA037962 BGIOSGA035392 BGIOSGA032164 BGIOSGA028773 BGIOSGA027933 BGIOSGA002659 BGIOSGA005296 BGIOSGA025201 BGIOSGA035485 BGIOSGA017649 BGIOSGA003829 BGIOSGA016472 BGIOSGA028025 BGIOSGA031660 BGIOSGA031490 BGIOSGA015015
BGIOSGA007245 BGIOSGA004866 BGIOSGA036671 BGIOSGA036153 BGIOSGA025536 BGIOSGA029793 BGIOSGA026887 BGIOSGA010573 BGIOSGA019256 BGIOSGA006208 BGIOSGA013112 BGIOSGA030226 BGIOSGA025701 BGIOSGA008767 BGIOSGA037246 BGIOSGA031972 BGIOSGA039442 BGIOSGA029197 BGIOSGA038101 BGIOSGA036680 BGIOSGA000827 BGIOSGA031013 BGIOSGA027551 BGIOSGA023627 BGIOSGA033571
BGIOSGA009233 BGIOSGA012077 BGIOSGA027897 BGIOSGA011442 BGIOSGA026351 BGIOSGA031679 BGIOSGA027774 BGIOSGA003387 BGIOSGA032697 BGIOSGA017211 BGIOSGA009652 BGIOSGA003402 BGIOSGA032634 BGIOSGA037199 BGIOSGA031737 BGIOSGA036094 BGIOSGA020029 BGIOSGA037069 BGIOSGA025588 BGIOSGA000513 BGIOSGA038493 BGIOSGA031323 BGIOSGA004654 BGIOSGA022468 BGIOSGA031337
BGIOSGA031449 BGIOSGA026836 BGIOSGA017214 BGIOSGA031862 BGIOSGA021896 BGIOSGA019830 BGIOSGA023413 BGIOSGA006277 BGIOSGA002004 BGIOSGA007226 BGIOSGA024129 BGIOSGA005314 BGIOSGA030584 BGIOSGA003544 BGIOSGA032551 BGIOSGA025762 BGIOSGA034807 BGIOSGA020943 BGIOSGA029572 BGIOSGA003175 BGIOSGA016399 BGIOSGA023384 BGIOSGA036560 BGIOSGA024817 BGIOSGA010684
BGIOSGA026212 BGIOSGA037699 BGIOSGA000217 BGIOSGA030356 BGIOSGA011730 BGIOSGA016699 BGIOSGA006452 BGIOSGA010266 BGIOSGA032285 BGIOSGA012192 BGIOSGA010028 BGIOSGA028162 BGIOSGA021792 BGIOSGA016643 BGIOSGA014865 BGIOSGA035426 BGIOSGA014531 BGIOSGA028963 BGIOSGA011599 BGIOSGA035101 BGIOSGA019004 BGIOSGA015031 BGIOSGA007593 BGIOSGA019920 BGIOSGA028456
BGIOSGA027927 BGIOSGA025045 BGIOSGA016601 BGIOSGA019599 BGIOSGA020347 BGIOSGA019047 BGIOSGA019536 BGIOSGA013982 BGIOSGA028824 BGIOSGA039451 BGIOSGA017386 BGIOSGA015387 BGIOSGA000429 BGIOSGA036203 BGIOSGA021070 BGIOSGA035977 BGIOSGA036508 BGIOSGA004668 BGIOSGA024652 BGIOSGA001436 BGIOSGA026100 BGIOSGA015231 BGIOSGA010125 BGIOSGA017895 BGIOSGA028744
BGIOSGA026871 BGIOSGA024423 BGIOSGA032927 BGIOSGA032280 BGIOSGA012010 BGIOSGA013676 BGIOSGA026239 BGIOSGA008883 BGIOSGA002462 BGIOSGA012791 BGIOSGA022356 BGIOSGA019602 BGIOSGA007549 BGIOSGA017274 BGIOSGA005802 BGIOSGA031316 BGIOSGA007993 BGIOSGA006013 BGIOSGA016323 BGIOSGA028473 BGIOSGA017230 BGIOSGA033775 BGIOSGA011672 BGIOSGA031173 BGIOSGA027055
BGIOSGA011929 BGIOSGA032856 BGIOSGA027740 BGIOSGA011795 BGIOSGA011782 BGIOSGA019650 BGIOSGA037573 BGIOSGA004564 BGIOSGA031698 BGIOSGA003383 BGIOSGA011632 BGIOSGA018946 BGIOSGA026085 BGIOSGA029710 BGIOSGA024189 BGIOSGA025326 BGIOSGA026625 BGIOSGA007092 BGIOSGA020862 BGIOSGA018973 BGIOSGA029058 BGIOSGA030173 BGIOSGA023501 BGIOSGA026585 BGIOSGA011819
BGIOSGA013745 BGIOSGA018032 BGIOSGA030028 BGIOSGA023099 BGIOSGA036295 BGIOSGA014043 BGIOSGA030901 BGIOSGA013967 BGIOSGA032594 BGIOSGA003616 BGIOSGA015010 BGIOSGA021030 BGIOSGA014087 BGIOSGA029073 BGIOSGA019872 BGIOSGA026546 BGIOSGA002295 BGIOSGA006841 BGIOSGA023497 BGIOSGA005460 BGIOSGA027601 BGIOSGA018070 BGIOSGA008118 BGIOSGA016435 BGIOSGA024571
BGIOSGA038124 BGIOSGA006465 BGIOSGA036998 BGIOSGA033348 BGIOSGA022913 BGIOSGA009511 BGIOSGA000638 BGIOSGA035393 BGIOSGA012470 BGIOSGA019048 BGIOSGA021102 BGIOSGA015743 BGIOSGA019205 BGIOSGA002553 BGIOSGA010213 BGIOSGA003171 BGIOSGA003987 BGIOSGA035165 BGIOSGA013678 BGIOSGA024033 BGIOSGA029045 BGIOSGA035892 BGIOSGA012830 BGIOSGA020840 BGIOSGA017523
BGIOSGA028508 BGIOSGA021484 BGIOSGA038184 BGIOSGA025286 BGIOSGA010961 BGIOSGA020062 BGIOSGA014855 BGIOSGA005954 BGIOSGA017132 BGIOSGA018290 BGIOSGA035602 BGIOSGA034321 BGIOSGA031753 BGIOSGA019194 BGIOSGA013093 BGIOSGA028794 BGIOSGA029855 BGIOSGA016791 BGIOSGA006101 BGIOSGA026125 BGIOSGA020367 BGIOSGA023450 BGIOSGA020902 BGIOSGA020286 BGIOSGA001888
BGIOSGA009625 BGIOSGA012770 BGIOSGA010080 BGIOSGA021617 BGIOSGA025587 BGIOSGA016012 BGIOSGA030835 BGIOSGA007385 BGIOSGA023069 BGIOSGA006275 BGIOSGA014036 BGIOSGA033846 BGIOSGA030328 BGIOSGA024154 BGIOSGA003603 BGIOSGA031558 BGIOSGA020732 BGIOSGA014179 BGIOSGA028174 BGIOSGA038549 BGIOSGA039841 BGIOSGA035935 BGIOSGA022769 BGIOSGA013635 BGIOSGA013191
BGIOSGA002810 BGIOSGA012745 BGIOSGA002873 BGIOSGA001497 BGIOSGA019130 BGIOSGA037836 BGIOSGA022976 BGIOSGA006310 BGIOSGA024322 BGIOSGA016987 BGIOSGA039441 BGIOSGA021018 BGIOSGA013868 BGIOSGA014145 BGIOSGA008886 BGIOSGA012054 BGIOSGA033467 BGIOSGA032555 BGIOSGA012644 BGIOSGA005257 BGIOSGA006898 BGIOSGA023079 BGIOSGA037001 BGIOSGA003235 BGIOSGA022704
BGIOSGA009221 BGIOSGA022014 BGIOSGA021104 BGIOSGA007762 BGIOSGA007013 BGIOSGA001428 BGIOSGA006863 BGIOSGA009733 BGIOSGA001422 BGIOSGA031404 BGIOSGA005824 BGIOSGA026321 BGIOSGA009822 BGIOSGA007818 BGIOSGA003276 BGIOSGA016635 BGIOSGA000992 BGIOSGA023003 BGIOSGA034366 BGIOSGA026538 BGIOSGA006095 BGIOSGA007609 BGIOSGA029298 BGIOSGA025906 BGIOSGA014555
BGIOSGA032004 BGIOSGA003408 BGIOSGA021694 BGIOSGA029071 BGIOSGA003390 BGIOSGA003220 BGIOSGA015828 BGIOSGA012615 BGIOSGA013561 BGIOSGA014605 BGIOSGA032101 BGIOSGA006109 BGIOSGA013419 BGIOSGA026246 BGIOSGA014860 BGIOSGA032536 BGIOSGA022641 BGIOSGA030964 BGIOSGA026328 BGIOSGA006656 BGIOSGA016706 BGIOSGA000475 BGIOSGA040486 BGIOSGA009748 BGIOSGA032454
BGIOSGA012689 BGIOSGA030654 BGIOSGA013407 BGIOSGA010362 BGIOSGA017837 BGIOSGA011903 BGIOSGA037857 BGIOSGA023196 BGIOSGA025093 BGIOSGA023443 BGIOSGA023347 BGIOSGA024575 BGIOSGA000086 BGIOSGA036544 BGIOSGA005446 BGIOSGA009776 BGIOSGA028691 BGIOSGA007145 BGIOSGA007375 BGIOSGA021913 BGIOSGA001882 BGIOSGA033484 BGIOSGA037130 BGIOSGA005497 BGIOSGA021899
BGIOSGA028049 BGIOSGA001960 BGIOSGA001812 BGIOSGA014375 BGIOSGA013235 BGIOSGA024472 BGIOSGA013343 BGIOSGA035910 BGIOSGA014294 BGIOSGA030831 BGIOSGA024056 BGIOSGA010427 BGIOSGA015016 BGIOSGA013671 BGIOSGA030067 BGIOSGA020056 BGIOSGA015238 BGIOSGA018596 BGIOSGA036381 BGIOSGA006913 BGIOSGA010404 BGIOSGA005436 BGIOSGA040086 BGIOSGA035837 BGIOSGA007028
BGIOSGA007607 BGIOSGA027008 BGIOSGA030191 BGIOSGA034811 BGIOSGA020133 BGIOSGA007195 BGIOSGA007503 BGIOSGA013573 BGIOSGA032073 BGIOSGA004539 BGIOSGA027308 BGIOSGA019888 BGIOSGA002932 BGIOSGA028472 BGIOSGA037798 BGIOSGA033871 BGIOSGA014001 BGIOSGA027311 BGIOSGA025966 BGIOSGA011602 BGIOSGA033230 BGIOSGA007298 BGIOSGA037979 BGIOSGA020702 BGIOSGA013969
BGIOSGA000575 BGIOSGA023224 BGIOSGA012016 BGIOSGA012329 BGIOSGA013299 BGIOSGA002248 BGIOSGA011696 BGIOSGA001615 BGIOSGA018000 BGIOSGA027428 BGIOSGA039917 BGIOSGA019548 BGIOSGA004694 BGIOSGA003352 BGIOSGA020254 BGIOSGA038139 BGIOSGA009235 BGIOSGA032517 BGIOSGA030925 BGIOSGA005371 BGIOSGA025356 BGIOSGA030041 BGIOSGA002965 BGIOSGA002587 BGIOSGA021720
BGIOSGA010661 BGIOSGA035561 BGIOSGA026080 BGIOSGA018110 BGIOSGA031318 BGIOSGA026397 BGIOSGA015993 BGIOSGA018828 BGIOSGA035886 BGIOSGA000030 BGIOSGA034107 BGIOSGA017449 BGIOSGA027969 BGIOSGA007799 BGIOSGA004150 BGIOSGA020722 BGIOSGA013605 BGIOSGA007219 BGIOSGA001249 BGIOSGA019051 BGIOSGA013224 BGIOSGA026816 BGIOSGA010049 BGIOSGA033802 BGIOSGA009564
BGIOSGA006096 BGIOSGA024642 BGIOSGA020275 BGIOSGA021631 BGIOSGA012416 BGIOSGA031733 BGIOSGA003558 BGIOSGA029076 BGIOSGA033077 BGIOSGA037266 BGIOSGA037393 BGIOSGA024764 BGIOSGA026924 BGIOSGA005282 BGIOSGA010633 BGIOSGA009611 BGIOSGA020386 BGIOSGA013446 BGIOSGA032158 BGIOSGA018990 BGIOSGA033707 BGIOSGA006513 BGIOSGA027313 BGIOSGA032931 BGIOSGA019219
BGIOSGA030192 BGIOSGA004030 BGIOSGA002280 BGIOSGA034797 BGIOSGA037852 BGIOSGA031731 BGIOSGA005666 BGIOSGA036215 BGIOSGA028211 BGIOSGA015075 BGIOSGA010534 BGIOSGA026666 BGIOSGA005028 BGIOSGA000849 BGIOSGA020316 BGIOSGA006753 BGIOSGA009620 BGIOSGA007516 BGIOSGA008542 BGIOSGA032679 BGIOSGA021213 BGIOSGA022504 BGIOSGA013264 BGIOSGA027745 BGIOSGA004992
BGIOSGA034082 BGIOSGA005506 BGIOSGA009019 BGIOSGA007235 BGIOSGA019448 BGIOSGA004559 BGIOSGA034593 BGIOSGA024602 BGIOSGA005507 BGIOSGA007015 BGIOSGA030739 BGIOSGA009509 BGIOSGA008371 BGIOSGA010931 BGIOSGA004924 BGIOSGA024983 BGIOSGA028661 BGIOSGA029122 BGIOSGA019365 BGIOSGA031483 BGIOSGA034267 BGIOSGA015081 BGIOSGA013835 BGIOSGA003988 BGIOSGA002806
BGIOSGA019142 BGIOSGA018111 BGIOSGA015092 BGIOSGA003918 BGIOSGA025609 BGIOSGA008907 BGIOSGA017613 BGIOSGA031299 BGIOSGA017853 BGIOSGA010285 BGIOSGA038381 BGIOSGA026864 BGIOSGA003710 BGIOSGA039143 BGIOSGA021005 BGIOSGA038359 BGIOSGA004987 BGIOSGA029528 BGIOSGA033740 BGIOSGA031164 BGIOSGA009954 BGIOSGA008449 BGIOSGA005929 BGIOSGA001314 BGIOSGA000797
BGIOSGA011288 BGIOSGA013378 BGIOSGA015308 BGIOSGA023875 BGIOSGA034681 BGIOSGA020758 BGIOSGA000002 BGIOSGA008689 BGIOSGA004208 BGIOSGA021016 BGIOSGA016474 BGIOSGA004590 BGIOSGA026386 BGIOSGA005519 BGIOSGA023331 BGIOSGA026096 BGIOSGA014869 BGIOSGA013743 BGIOSGA021144 BGIOSGA029776 BGIOSGA000305 BGIOSGA016661 BGIOSGA013290 BGIOSGA033118 BGIOSGA025920
BGIOSGA020055 BGIOSGA013276 BGIOSGA003268 BGIOSGA028514 BGIOSGA020134 BGIOSGA034838 BGIOSGA030878 BGIOSGA015471 BGIOSGA034089 BGIOSGA000502 BGIOSGA011345 BGIOSGA037121 BGIOSGA005684 BGIOSGA006369 BGIOSGA033479 BGIOSGA013081 BGIOSGA031770 BGIOSGA019714 BGIOSGA030425 BGIOSGA025922 BGIOSGA036930 BGIOSGA000230 BGIOSGA023235 BGIOSGA021098 BGIOSGA033591
BGIOSGA036294 BGIOSGA015562 BGIOSGA008179 BGIOSGA031334 BGIOSGA007222 BGIOSGA020663 BGIOSGA035807 BGIOSGA009982 BGIOSGA011922 BGIOSGA022978 BGIOSGA024583 BGIOSGA007277 BGIOSGA028121 BGIOSGA022254 BGIOSGA039229 BGIOSGA029938 BGIOSGA014119 BGIOSGA009638 BGIOSGA037048 BGIOSGA016481 BGIOSGA019980 BGIOSGA009178 BGIOSGA011246 BGIOSGA019296 BGIOSGA027920
BGIOSGA028536 BGIOSGA027912 BGIOSGA033800 BGIOSGA001396 BGIOSGA039406 BGIOSGA011801 BGIOSGA015724 BGIOSGA025125 BGIOSGA017572 BGIOSGA002113 BGIOSGA018332 BGIOSGA013323 BGIOSGA035100 BGIOSGA016006 BGIOSGA036761 BGIOSGA025956 BGIOSGA023236 BGIOSGA031555 BGIOSGA026177 BGIOSGA033290 BGIOSGA036494 BGIOSGA014178 BGIOSGA023363 BGIOSGA030677 BGIOSGA036180
BGIOSGA001864 BGIOSGA003552 BGIOSGA008795 BGIOSGA020612 BGIOSGA013417 BGIOSGA009610 BGIOSGA033089 BGIOSGA023195 BGIOSGA029934 BGIOSGA022388 BGIOSGA018402 BGIOSGA036778 BGIOSGA027506 BGIOSGA034240 BGIOSGA020770 BGIOSGA025399 BGIOSGA019141 BGIOSGA016424 BGIOSGA020860 BGIOSGA016771 BGIOSGA004760 BGIOSGA014440 BGIOSGA016800 BGIOSGA022553 BGIOSGA027321
BGIOSGA032889 BGIOSGA027961 BGIOSGA026964 BGIOSGA017450 BGIOSGA018173 BGIOSGA007763 BGIOSGA002249 BGIOSGA008501 BGIOSGA033857 BGIOSGA005681 BGIOSGA019258 BGIOSGA031867 BGIOSGA003538 BGIOSGA040280 BGIOSGA015903 BGIOSGA022678 BGIOSGA011625 BGIOSGA032484 BGIOSGA000198 BGIOSGA021312 BGIOSGA023464 BGIOSGA025765 BGIOSGA024247 BGIOSGA012756 BGIOSGA038748
BGIOSGA004902 BGIOSGA014493 BGIOSGA012879 BGIOSGA020759 BGIOSGA012660 BGIOSGA007756 BGIOSGA036719 BGIOSGA016789 BGIOSGA010423 BGIOSGA010113 BGIOSGA035386 BGIOSGA036335 BGIOSGA029016 BGIOSGA021273 BGIOSGA008836 BGIOSGA008994 BGIOSGA039674 BGIOSGA030065 BGIOSGA030119 BGIOSGA023125 BGIOSGA037310 BGIOSGA026931 BGIOSGA022348 BGIOSGA015900 BGIOSGA011488
BGIOSGA023890 BGIOSGA010940 BGIOSGA025614 BGIOSGA023265 BGIOSGA013522 BGIOSGA005180 BGIOSGA018412 BGIOSGA012936 BGIOSGA006639 BGIOSGA015082 BGIOSGA002327 BGIOSGA013789 BGIOSGA016289 BGIOSGA030079 BGIOSGA002734 BGIOSGA021575 BGIOSGA010340 BGIOSGA036114 BGIOSGA036087 BGIOSGA031763 BGIOSGA012672 BGIOSGA012698 BGIOSGA002211 BGIOSGA016560 BGIOSGA011186
BGIOSGA029869 BGIOSGA020678 BGIOSGA007601 BGIOSGA014263 BGIOSGA007126 BGIOSGA027847 BGIOSGA020294 BGIOSGA017789 BGIOSGA018921 BGIOSGA012546 BGIOSGA038059 BGIOSGA036123 BGIOSGA033102 BGIOSGA027767 BGIOSGA020816 BGIOSGA023073 BGIOSGA031878 BGIOSGA001907 BGIOSGA030489 BGIOSGA000088 BGIOSGA017010 BGIOSGA003172 BGIOSGA031569 BGIOSGA017792 BGIOSGA001043
BGIOSGA019772 BGIOSGA000884 BGIOSGA015035 BGIOSGA026767 BGIOSGA020552 BGIOSGA008987 BGIOSGA023095 BGIOSGA025856 BGIOSGA026120 BGIOSGA028809 BGIOSGA040703 BGIOSGA021972 BGIOSGA018218 BGIOSGA026963 BGIOSGA027355 BGIOSGA036081 BGIOSGA026802 BGIOSGA025798 BGIOSGA013064 BGIOSGA037315 BGIOSGA004129 BGIOSGA023926 BGIOSGA035123 BGIOSGA007616 BGIOSGA002905
BGIOSGA010732 BGIOSGA003990 BGIOSGA003831 BGIOSGA023885 BGIOSGA027144 BGIOSGA018817 BGIOSGA026545 BGIOSGA009437 BGIOSGA030368 BGIOSGA024524 BGIOSGA025640 BGIOSGA014981 BGIOSGA026953 BGIOSGA032797 BGIOSGA035508 BGIOSGA023519 BGIOSGA030357 BGIOSGA035181 BGIOSGA017770 BGIOSGA034217 BGIOSGA000976 BGIOSGA014773 BGIOSGA018776 BGIOSGA027050 BGIOSGA019191
BGIOSGA020232 BGIOSGA014105 BGIOSGA025320 BGIOSGA001708 BGIOSGA000454 BGIOSGA018213 BGIOSGA015193 BGIOSGA028678 BGIOSGA008084 BGIOSGA009545 BGIOSGA005870 BGIOSGA012777 BGIOSGA029126 BGIOSGA031916 BGIOSGA008288 BGIOSGA036041 BGIOSGA023790 BGIOSGA008984 BGIOSGA008138 BGIOSGA030720 BGIOSGA029403 BGIOSGA006735 BGIOSGA011521 BGIOSGA001259 BGIOSGA024555
BGIOSGA016710 BGIOSGA024747 BGIOSGA030163 BGIOSGA038822 BGIOSGA037994 BGIOSGA017486 BGIOSGA011404 BGIOSGA038456 BGIOSGA009676 BGIOSGA019235 BGIOSGA000204 BGIOSGA000022 BGIOSGA026033 BGIOSGA023455 BGIOSGA013459 BGIOSGA031568 BGIOSGA000940 BGIOSGA021712 BGIOSGA024047 BGIOSGA032744 BGIOSGA025092 BGIOSGA020251 BGIOSGA024568 BGIOSGA019333 BGIOSGA019146
BGIOSGA012431 BGIOSGA004856 BGIOSGA002584 BGIOSGA006004 BGIOSGA014200 BGIOSGA035902 BGIOSGA005963 BGIOSGA035199 BGIOSGA040112 BGIOSGA036554 BGIOSGA020114 BGIOSGA003004 BGIOSGA034428 BGIOSGA009203 BGIOSGA031086 BGIOSGA031670 BGIOSGA003258 BGIOSGA022633 BGIOSGA000404 BGIOSGA021979 BGIOSGA000113 BGIOSGA025107 BGIOSGA034787 BGIOSGA002294 BGIOSGA035779
BGIOSGA028584 BGIOSGA009205 BGIOSGA029995 BGIOSGA006062 BGIOSGA012286 BGIOSGA005656 BGIOSGA034952 BGIOSGA031406 BGIOSGA020847 BGIOSGA028263 BGIOSGA010045 BGIOSGA010600 BGIOSGA032043 BGIOSGA012835 BGIOSGA032295 BGIOSGA030669 BGIOSGA003916 BGIOSGA020890 BGIOSGA014262 BGIOSGA034764 BGIOSGA007142 BGIOSGA007920 BGIOSGA006991 BGIOSGA006978 BGIOSGA037170
BGIOSGA013750 BGIOSGA035748 BGIOSGA031988 BGIOSGA024207 BGIOSGA005988 BGIOSGA002323 BGIOSGA029066 BGIOSGA015841 BGIOSGA014143 BGIOSGA028723 BGIOSGA007598 BGIOSGA022814 BGIOSGA036353 BGIOSGA011663 BGIOSGA011600 BGIOSGA003085 BGIOSGA019898 BGIOSGA000148 BGIOSGA007403 BGIOSGA025871 BGIOSGA000343 BGIOSGA004169 BGIOSGA037734 BGIOSGA010154 BGIOSGA007649
BGIOSGA026993 BGIOSGA024535 BGIOSGA020280 BGIOSGA037232 BGIOSGA037037 BGIOSGA000571 BGIOSGA028001 BGIOSGA018978 BGIOSGA007164 BGIOSGA021614 BGIOSGA030520 BGIOSGA020675 BGIOSGA006450 BGIOSGA031204 BGIOSGA015149 BGIOSGA015480 BGIOSGA032970 BGIOSGA000215 BGIOSGA003161 BGIOSGA018795 BGIOSGA029050 BGIOSGA006988 BGIOSGA029940 BGIOSGA021039 BGIOSGA020553
BGIOSGA026982 BGIOSGA021521 BGIOSGA018899 BGIOSGA023685 BGIOSGA001064 BGIOSGA003741 BGIOSGA006349 BGIOSGA022161 BGIOSGA031151 BGIOSGA008126 BGIOSGA000379 BGIOSGA016143 BGIOSGA008225 BGIOSGA019277 BGIOSGA007538 BGIOSGA014056 BGIOSGA028613 BGIOSGA024145 BGIOSGA032452 BGIOSGA001255 BGIOSGA023765 BGIOSGA020451 BGIOSGA013741 BGIOSGA025464 BGIOSGA005434
BGIOSGA001612 BGIOSGA036559 BGIOSGA013255 BGIOSGA016784 BGIOSGA015585 BGIOSGA031498 BGIOSGA029101 BGIOSGA005361 BGIOSGA004491 BGIOSGA019431 BGIOSGA036058 BGIOSGA010659 BGIOSGA035952 BGIOSGA013688 BGIOSGA028866 BGIOSGA027011 BGIOSGA030741 BGIOSGA031254 BGIOSGA019910 BGIOSGA004462 BGIOSGA008213 BGIOSGA016392 BGIOSGA000239 BGIOSGA020421 BGIOSGA023607
BGIOSGA028874 BGIOSGA023504 BGIOSGA038000 BGIOSGA024544 BGIOSGA001020 BGIOSGA030618 BGIOSGA006582 BGIOSGA021564 BGIOSGA035380 BGIOSGA006107 BGIOSGA037606 BGIOSGA011256 BGIOSGA010435 BGIOSGA002274 BGIOSGA015446 BGIOSGA031352 BGIOSGA022490 BGIOSGA022228 BGIOSGA011982 BGIOSGA004640 BGIOSGA012849 BGIOSGA003176 BGIOSGA024026 BGIOSGA020629 BGIOSGA038941
BGIOSGA027436 BGIOSGA008609 BGIOSGA011758 BGIOSGA005255 BGIOSGA031301 BGIOSGA009897 BGIOSGA029629 BGIOSGA020765 BGIOSGA026695 BGIOSGA017295 BGIOSGA014188 BGIOSGA026951 BGIOSGA032091 BGIOSGA009332 BGIOSGA011496 BGIOSGA002775 BGIOSGA031189 BGIOSGA003888 BGIOSGA035960 BGIOSGA007369 BGIOSGA033933 BGIOSGA011056 BGIOSGA003731 BGIOSGA025687 BGIOSGA002071
BGIOSGA014983 BGIOSGA005512 BGIOSGA018104 BGIOSGA004685 BGIOSGA003166 BGIOSGA008211 BGIOSGA019623 BGIOSGA036572 BGIOSGA033457 BGIOSGA008416 BGIOSGA016762 BGIOSGA036049 BGIOSGA017021 BGIOSGA025247 BGIOSGA034947 BGIOSGA017417 BGIOSGA009958 BGIOSGA010791 BGIOSGA030754 BGIOSGA025322 BGIOSGA019989 BGIOSGA000511 BGIOSGA033878 BGIOSGA005848 BGIOSGA022923
BGIOSGA036578 BGIOSGA013996 BGIOSGA032948 BGIOSGA024852 BGIOSGA006857 BGIOSGA027042 BGIOSGA009113 BGIOSGA007004 BGIOSGA025564 BGIOSGA030893 BGIOSGA007256 BGIOSGA014723 BGIOSGA016277 BGIOSGA025576 BGIOSGA030772 BGIOSGA027213 BGIOSGA031440 BGIOSGA019482 BGIOSGA009636 BGIOSGA035479 BGIOSGA002811 BGIOSGA011980 BGIOSGA029281 BGIOSGA003291 BGIOSGA014859
BGIOSGA003876 BGIOSGA017650 BGIOSGA033659 BGIOSGA027432 BGIOSGA002801 BGIOSGA012133 BGIOSGA015938 BGIOSGA024755 BGIOSGA021166 BGIOSGA019914 BGIOSGA017054 BGIOSGA033355 BGIOSGA034022 BGIOSGA007416 BGIOSGA025622 BGIOSGA026176 BGIOSGA014831 BGIOSGA033526 BGIOSGA026286 BGIOSGA011384 BGIOSGA011679 BGIOSGA007062 BGIOSGA001633 BGIOSGA030716 BGIOSGA010298
BGIOSGA002872 BGIOSGA032530 BGIOSGA033179 BGIOSGA008377 BGIOSGA013709 BGIOSGA025183 BGIOSGA038516 BGIOSGA034803 BGIOSGA016382 BGIOSGA009048 BGIOSGA003297 BGIOSGA020774 BGIOSGA017278 BGIOSGA017206 BGIOSGA012512 BGIOSGA026043 BGIOSGA005688 BGIOSGA027077 BGIOSGA020971 BGIOSGA005249 BGIOSGA015862 BGIOSGA013986 BGIOSGA021738 BGIOSGA002561 BGIOSGA023811
BGIOSGA030554 BGIOSGA007191 BGIOSGA009319 BGIOSGA000084 BGIOSGA021582 BGIOSGA031024 BGIOSGA027396 BGIOSGA017515 BGIOSGA015861 BGIOSGA022190 BGIOSGA002418 BGIOSGA033421 BGIOSGA001636 BGIOSGA014816 BGIOSGA029868 BGIOSGA029424 BGIOSGA018548 BGIOSGA034552 BGIOSGA037649 BGIOSGA023950 BGIOSGA002634 BGIOSGA013203 BGIOSGA022365 BGIOSGA035611 BGIOSGA022452
BGIOSGA026691 BGIOSGA016080 BGIOSGA018613 BGIOSGA027052 BGIOSGA007844 BGIOSGA009007 BGIOSGA008737 BGIOSGA022642 BGIOSGA023096 BGIOSGA001351 BGIOSGA015038 BGIOSGA029695 BGIOSGA015089 BGIOSGA018694 BGIOSGA033417 BGIOSGA004469 BGIOSGA028495 BGIOSGA016330 BGIOSGA014323 BGIOSGA006196 BGIOSGA012252 BGIOSGA001074 BGIOSGA023695 BGIOSGA029699 BGIOSGA032895
BGIOSGA020284 BGIOSGA036472 BGIOSGA036156 BGIOSGA017227 BGIOSGA021726 BGIOSGA012716 BGIOSGA009855 BGIOSGA023755 BGIOSGA015086 BGIOSGA013062 BGIOSGA038900 BGIOSGA003384 BGIOSGA008142 BGIOSGA018279 BGIOSGA014182 BGIOSGA011533 BGIOSGA014560 BGIOSGA038349 BGIOSGA017532 BGIOSGA002940 BGIOSGA002762 BGIOSGA034431 BGIOSGA032293 BGIOSGA003153 BGIOSGA005101
BGIOSGA026689 BGIOSGA007949 BGIOSGA023784 BGIOSGA035665 BGIOSGA030847 BGIOSGA027374 BGIOSGA010022 BGIOSGA014074 BGIOSGA040225 BGIOSGA034966 BGIOSGA030365 BGIOSGA029414 BGIOSGA024077 BGIOSGA000503 BGIOSGA020573 BGIOSGA003094 BGIOSGA021360 BGIOSGA017729 BGIOSGA012281 BGIOSGA016047 BGIOSGA038263 BGIOSGA006508 BGIOSGA022933 BGIOSGA000033 BGIOSGA024930
BGIOSGA016505 BGIOSGA032465 BGIOSGA025169 BGIOSGA004132 BGIOSGA029662 BGIOSGA023862 BGIOSGA032059 BGIOSGA025303 BGIOSGA015091 BGIOSGA018064 BGIOSGA036873 BGIOSGA020855 BGIOSGA012324 BGIOSGA010479 BGIOSGA020725 BGIOSGA027488 BGIOSGA012239 BGIOSGA010723 BGIOSGA002062 BGIOSGA004011 BGIOSGA000729 BGIOSGA025041 BGIOSGA011085 BGIOSGA023853 BGIOSGA016473
BGIOSGA004110 BGIOSGA027762 BGIOSGA015957 BGIOSGA023616 BGIOSGA004325 BGIOSGA025545 BGIOSGA025418 BGIOSGA031659 BGIOSGA012637 BGIOSGA005872 BGIOSGA024447 BGIOSGA017169 BGIOSGA020926 BGIOSGA018001 BGIOSGA020095 BGIOSGA006083 BGIOSGA024185 BGIOSGA023509 BGIOSGA015952 BGIOSGA032912 BGIOSGA032767 BGIOSGA008530 BGIOSGA023227 BGIOSGA004168 BGIOSGA027197
BGIOSGA004883 BGIOSGA023327 BGIOSGA036598 BGIOSGA025262 BGIOSGA039230 BGIOSGA015482 BGIOSGA018793 BGIOSGA014456 BGIOSGA035434 BGIOSGA001889 BGIOSGA007410 BGIOSGA000328 BGIOSGA027726 BGIOSGA019608 BGIOSGA005559 BGIOSGA009222 BGIOSGA035552 BGIOSGA008846 BGIOSGA015997 BGIOSGA008539 BGIOSGA021271 BGIOSGA020934 BGIOSGA031003 BGIOSGA001902 BGIOSGA038228
BGIOSGA011061 BGIOSGA025223 BGIOSGA003110 BGIOSGA004620 BGIOSGA029778 BGIOSGA025561 BGIOSGA006657 BGIOSGA001978 BGIOSGA001054 BGIOSGA007879 BGIOSGA019025 BGIOSGA006892 BGIOSGA019362 BGIOSGA016617 BGIOSGA006999 BGIOSGA016164 BGIOSGA000046 BGIOSGA026044 BGIOSGA023647 BGIOSGA014124 BGIOSGA020489 BGIOSGA000562 BGIOSGA005228 BGIOSGA003298 BGIOSGA001754
BGIOSGA006085 BGIOSGA032396 BGIOSGA037420 BGIOSGA007301 BGIOSGA008001 BGIOSGA029797 BGIOSGA026979 BGIOSGA023371 BGIOSGA003890 BGIOSGA008805 BGIOSGA014776 BGIOSGA008390 BGIOSGA009326 BGIOSGA008491 BGIOSGA012601 BGIOSGA007038 BGIOSGA026012 BGIOSGA017936 BGIOSGA030255 BGIOSGA020075 BGIOSGA022318 BGIOSGA027389 BGIOSGA021940 BGIOSGA023006 BGIOSGA031937
BGIOSGA003361 BGIOSGA010568 BGIOSGA024638 BGIOSGA014206 BGIOSGA021798 BGIOSGA001102 BGIOSGA033901 BGIOSGA033563 BGIOSGA016577 BGIOSGA032884 BGIOSGA005821 BGIOSGA028498 BGIOSGA012579 BGIOSGA017615 BGIOSGA011843 BGIOSGA038985 BGIOSGA004954 BGIOSGA040671 BGIOSGA011573 BGIOSGA008844 BGIOSGA000527 BGIOSGA034986 BGIOSGA023772 BGIOSGA002478 BGIOSGA026404
BGIOSGA001682 BGIOSGA016695 BGIOSGA032823 BGIOSGA009542 BGIOSGA031829 BGIOSGA021501 BGIOSGA026023 BGIOSGA035284 BGIOSGA022429 BGIOSGA025912 BGIOSGA037131 BGIOSGA018626 BGIOSGA001433 BGIOSGA025496 BGIOSGA028875 BGIOSGA004083 BGIOSGA022593 BGIOSGA009399 BGIOSGA024670 BGIOSGA016507 BGIOSGA009442 BGIOSGA027392 BGIOSGA002197 BGIOSGA006431 BGIOSGA016901
BGIOSGA022423 BGIOSGA024204 BGIOSGA023591 BGIOSGA020660 BGIOSGA035966 BGIOSGA015076 BGIOSGA018625 BGIOSGA025443 BGIOSGA010645 BGIOSGA019877 BGIOSGA007447 BGIOSGA013345 BGIOSGA003189 BGIOSGA029842 BGIOSGA030839 BGIOSGA001358 BGIOSGA031677 BGIOSGA032704 BGIOSGA030476 BGIOSGA020043 BGIOSGA013398 BGIOSGA006772 BGIOSGA022726 BGIOSGA003850 BGIOSGA016184
BGIOSGA001316 BGIOSGA034364 BGIOSGA025164 BGIOSGA009964 BGIOSGA031820 BGIOSGA023496 BGIOSGA014742 BGIOSGA022702 BGIOSGA019314 BGIOSGA012162 BGIOSGA031025 BGIOSGA032999 BGIOSGA015452 BGIOSGA027650 BGIOSGA030854 BGIOSGA036512 BGIOSGA013689 BGIOSGA033296 BGIOSGA006902 BGIOSGA013523 BGIOSGA033221 BGIOSGA020171 BGIOSGA034502 BGIOSGA018245 BGIOSGA008381
